One subsystem of KBase model GCF_000016325.1, a genome-scale metabolic model of Enterobacter sp. 638: 4 reactions and 7 genes.
The model file names no subsystems; reactions are grouped by the subsystem or pathway that their identifiers have in BiGG, VMH, KEGG or MetaCyc, so a group may be only a fragment of its pathway.

reaction | equation | compartment | EC | gene rule | PMID
glycerol:NAD+ 2-oxidoreductase | NAD + Glycerol <-> NADH + H+ + Glycerone | cytosol | 1.1.1.6 | ENT638_RS05940 and ENT638_RS20820 | -
ATP:glycerone phosphotransferase | ATP + Glycerone <-> ADP + H+ + Glycerone-phosphate | cytosol | 2.7.1.29 | ENT638_RS18820 | -
ATP:glycerol 3-phosphotransferase | ATP + Glycerol <-> ADP + H+ + Glycerol-3-phosphate | cytosol | 2.7.1.30 | ENT638_RS20900 | -
Glycerol:NAD+ oxidoreductase | NAD + Glycerol <-> NADH + H+ + D-Glyceraldehyde | cytosol | 1.1.1.-, 1.1.1.1, 1.1.1.21 | ENT638_RS00750 and ENT638_RS18815 and ENT638_RS11885 | -

Subsystem: Glycerolipid metabolism